EMBL GEMs Micromonospora narathiwatensis DSM 45248: Glyoxylate Metabolism
Organism: Micromonospora narathiwatensis DSM 45248
3 reactions and 2 genes.
The model file names no subsystems; reactions are grouped by the subsystem or pathway that their identifiers have in BiGG, VMH, KEGG or MetaCyc, so a group may be only a fragment of its pathway.

- ATP + (R)-Glycerate -> 3-Phospho-D-glycerate + ADP + H+ in the cytosol. Glycerate kinase (EC 2.7.1.31), encoded by WP_091196383.1.
- Glyoxylate + H+ + NADH -> Glycolate + NAD+ in the cytosol. Glycolate dehydrogenase (NAD) (EC 1.1.1.79), encoded by WP_091200712.1.
- ATP + CoA + Oxalate -> AMP + Oxalyl-CoA + Diphosphate in the cytosol. OXACOAL (EC 6.2.1.8), no gene assigned.